A KEGG organism pathway
Organism: Streptococcus troglodytae (Prokaryotes > Bacteria > Bacilli > Streptococcus)
Genes are placed on KEGG's reference pathway by orthology. The organism may not use every step.

## Reaction sequence 1
1. alpha-D-Glucose => alpha-D-Glucose 6-phosphate. ATP + alpha-D-Glucose <=> ADP + alpha-D-Glucose 6-phosphate (R01786, EC 2.7.1.2). Catalysed by glucokinase: SRT_15760.
2. alpha-D-Glucose 6-phosphate <=> D-Fructose 6-phosphate (R13199, EC 5.3.1.9). Catalysed by glucose-6-phosphate isomerase: pgi (SRT_17980).
3. D-Fructose 6-phosphate => D-Fructose 1,6-bisphosphate. ATP + D-Fructose 6-phosphate <=> ADP + D-Fructose 1,6-bisphosphate (R00756, EC 2.7.1.11). Catalysed by 6-phosphofructokinase 1: pfk (SRT_08520).
4. D-Fructose 1,6-bisphosphate <=> Glycerone phosphate + D-Glyceraldehyde 3-phosphate (R01068, EC 4.1.2.13). Catalysed by fructose-bisphosphate aldolase, class II: fbaA (SRT_01060).
5. Glycerone phosphate <=> D-Glyceraldehyde 3-phosphate. D-Glyceraldehyde 3-phosphate <=> Glycerone phosphate (R01015, EC 5.3.1.1). Catalysed by triosephosphate isomerase (TIM): tpiA (SRT_14100).
6. D-Glyceraldehyde 3-phosphate <=> 3-Phospho-D-glyceroyl phosphate. D-Glyceraldehyde 3-phosphate + Orthophosphate + NAD+ <=> 3-Phospho-D-glyceroyl phosphate + NADH + H+ (R01061, EC 1.2.1.12). Catalysed by glyceraldehyde 3-phosphate dehydrogenase (phosphorylating): gapC (SRT_17440).
7. 3-Phospho-D-glyceroyl phosphate <=> 3-Phospho-D-glycerate. ATP + 3-Phospho-D-glycerate <=> ADP + 3-Phospho-D-glyceroyl phosphate (R01512, EC 2.7.2.3). Catalysed by phosphoglycerate kinase: pgk (SRT_17430).
8. 3-Phospho-D-glycerate <=> 2-Phospho-D-glycerate. 2-Phospho-D-glycerate <=> 3-Phospho-D-glycerate (R01518, EC 5.4.2.11). Catalysed by 2,3-bisphosphoglycerate-dependent phosphoglycerate mutase: pmgY (SRT_15240).
9. 2-Phospho-D-glycerate <=> Phosphoenolpyruvate. 2-Phospho-D-glycerate <=> Phosphoenolpyruvate + H2O (R00658, EC 4.2.1.11). Catalysed by enolase 1/2/3: eno (SRT_08080).
10. Phosphoenolpyruvate => Pyruvate. ATP + Pyruvate <=> ADP + Phosphoenolpyruvate (R00200, EC 2.7.1.40). Catalysed by pyruvate kinase: pykF (SRT_08530).

## Reaction sequence 2
1. Pyruvate + Thiamin diphosphate => 2-(alpha-Hydroxyethyl)thiamine diphosphate. Pyruvate + Thiamin diphosphate <=> 2-(alpha-Hydroxyethyl)thiamine diphosphate + CO2 (R00014, EC 1.2.4.1). Catalysed by pyruvate dehydrogenase E1 component subunit alpha: adhA (SRT_01280); pyruvate dehydrogenase E1 component subunit beta: SRT_01290.
2. 2-(alpha-Hydroxyethyl)thiamine diphosphate + Enzyme N6-(lipoyl)lysine <=> [Dihydrolipoyllysine-residue acetyltransferase] S-acetyldihydrolipoyllysine + Thiamin diphosphate (R03270, EC 1.2.4.1). Catalysed by pyruvate dehydrogenase E1 component subunit alpha: adhA; pyruvate dehydrogenase E1 component subunit beta: SRT_01290.
3. [Dihydrolipoyllysine-residue acetyltransferase] S-acetyldihydrolipoyllysine <=> Acetyl-CoA + Enzyme N6-(dihydrolipoyl)lysine. Acetyl-CoA + Enzyme N6-(dihydrolipoyl)lysine <=> CoA + [Dihydrolipoyllysine-residue acetyltransferase] S-acetyldihydrolipoyllysine (R02569, EC 2.3.1.12). Catalysed by pyruvate dehydrogenase E2 component (dihydrolipoyllysine-residue acetyltransferase): SRT_01300.
* Alternative to steps 1-3: Pyruvate => Acetyl-CoA. Pyruvate + CoA + NAD+ <=> Acetyl-CoA + CO2 + NADH + H+ (R00209, EC 1.2.1.104). Catalysed by pyruvate dehydrogenase E1 component subunit alpha: adhA; pyruvate dehydrogenase E1 component subunit beta: SRT_01290; dihydrolipoyl dehydrogenase: adhD (SRT_01310); pyruvate dehydrogenase E2 component (dihydrolipoyllysine-residue acetyltransferase): SRT_01300.
4. Enzyme N6-(dihydrolipoyl)lysine <=> Enzyme N6-(lipoyl)lysine. Enzyme N6-(dihydrolipoyl)lysine + NAD+ <=> Enzyme N6-(lipoyl)lysine + NADH + H+ (R07618, EC 1.8.1.4). Catalysed by dihydrolipoyl dehydrogenase: adhD.

## Further reactions
* Oxaloacetate => Phosphoenolpyruvate. ATP + Oxaloacetate <=> ADP + Phosphoenolpyruvate + CO2 (R00341, EC 4.1.1.49). Catalysed by phosphoenolpyruvate carboxykinase (ATP): SRT_07190.
* beta-D-Glucose => beta-D-Glucose 6-phosphate. ATP + beta-D-Glucose <=> ADP + beta-D-Glucose 6-phosphate (R01600, EC 2.7.1.2). Catalysed by glucokinase: SRT_15760.
* alpha-D-Glucose 6-phosphate <=> beta-D-Glucose 6-phosphate (R02739, EC 5.3.1.9). Catalysed by glucose-6-phosphate isomerase: pgi.
* alpha-D-Glucose 6-phosphate <=> beta-D-Fructose 6-phosphate (R02740, EC 5.3.1.9). Catalysed by glucose-6-phosphate isomerase: pgi.
* D-Glyceraldehyde 3-phosphate => 3-Phospho-D-glycerate. D-Glyceraldehyde 3-phosphate + NADP+ + H2O <=> 3-Phospho-D-glycerate + NADPH + H+ (R01058, EC 1.2.1.9). Catalysed by glyceraldehyde-3-phosphate dehydrogenase (NADP+): gapN (SRT_14470).
* (S)-Lactate <=> Pyruvate. (S)-Lactate + NAD+ <=> Pyruvate + NADH + H+ (R00703, EC 1.1.1.27). Catalysed by L-lactate dehydrogenase: ldh (SRT_09270).
* Ethanol <=> Acetaldehyde. Ethanol + NAD+ <=> Acetaldehyde + NADH + H+ (R00754, EC 1.1.1.1). Catalysed by S-(hydroxymethyl)glutathione dehydrogenase / alcohol dehydrogenase: SRT_01200; acetaldehyde dehydrogenase / alcohol dehydrogenase: adhE (SRT_01470).
* D-Glucose 1-phosphate <=> alpha-D-Glucose 6-phosphate (R00959, EC 5.4.2.2). Catalysed by phosphoglucomutase: pgm (SRT_09600).
* Salicin 6-phosphate => beta-D-Glucose 6-phosphate. Salicin 6-phosphate + H2O <=> Salicyl alcohol + beta-D-Glucose 6-phosphate (R05134, EC 3.2.1.86). Catalysed by 6-phospho-beta-glucosidase: arb (SRT_09370), SRT_11130, SRT_11140.
* Arbutin 6-phosphate => beta-D-Glucose 6-phosphate. Arbutin 6-phosphate + H2O <=> Hydroquinone + beta-D-Glucose 6-phosphate (R05133, EC 3.2.1.86). Catalysed by 6-phospho-beta-glucosidase: arb, SRT_11130, SRT_11140.

## Compounds on the reference map, across all species
Pyruvate; Acetyl-CoA; D-Glucose; Acetate; Oxaloacetate; Thiamin diphosphate; Phosphoenolpyruvate; Acetaldehyde; D-Fructose 6-phosphate; D-Glucose 1-phosphate; Glycerone phosphate; D-Glyceraldehyde 3-phosphate; (S)-Lactate; 3-Phospho-D-glycerate; beta-D-Glucose; 3-Phospho-D-glyceroyl phosphate; alpha-D-Glucose; D-Fructose 1,6-bisphosphate; Ethanol; 2-Phospho-D-glycerate; alpha-D-Glucose 6-phosphate; 2,3-Bisphospho-D-glycerate; beta-D-Glucose 6-phosphate; Salicin; 2-(alpha-Hydroxyethyl)thiamine diphosphate; Arbutin; Arbutin 6-phosphate; Salicin 6-phosphate; Enzyme N6-(lipoyl)lysine; Enzyme N6-(dihydrolipoyl)lysine; [Dihydrolipoyllysine-residue acetyltransferase] S-acetyldihydrolipoyllysine

Name of this pathway: Glycolysis / Gluconeogenesis - Streptococcus troglodytae
KEGG pathway strg00010
Class: Metabolism > Carbohydrate metabolism

Glycolysis is the process of converting glucose into pyruvate and generating small amounts of ATP (energy) and NADH (reducing power). It is a central pathway that produces important precursor metabolites: six-carbon compounds of glucose-6P and fructose-6P and three-carbon compounds of glycerone-P, glyceraldehyde-3P, glycerate-3P, phosphoenolpyruvate, and pyruvate. Acetyl-CoA, another important precursor metabolite, is produced by oxidative decarboxylation of pyruvate. When the enzyme genes of this pathway are examined in completely sequenced genomes, the reaction steps of three-carbon compounds from glycerone-P to pyruvate form a conserved core module, which is found in almost all organisms and which sometimes contains operon structures in bacterial genomes. Gluconeogenesis is a synthesis pathway of glucose from noncarbohydrate precursors. It is essentially a reversal of glycolysis with minor variations of alternative paths.

## Modules complete in this genome
* Glycolysis, core module involving three-carbon compounds (M00002)
* Glycolysis (Embden-Meyerhof pathway), glucose => pyruvate (M00001)
* Pyruvate oxidation, pyruvate => acetyl-CoA (M00307)

## Related pathways
* Citrate cycle (TCA cycle); Pentose phosphate pathway; Starch and sucrose metabolism; Pyruvate metabolism; Propanoate metabolism; Carbon fixation by Calvin cycle
